Organism: Enemella dayhoffiae. Proteins placed by automatic annotation (unreviewed entries).

Other members. Genes: pgsA (CGZ93_09045, A0A255H618)

Pathway: phospholipid metabolism (lipid metabolism) in Enemella dayhoffiae.
